Riboflavin biosynthesis in Brevundimonas variabilis

Class: Cofactor biosynthesis. Proteins placed by automatic annotation (unreviewed entries).

Sub-pathway: 2-hydroxy-3-oxobutyl phosphate from D-ribulose 5-phosphate
Step 1 of 1: 3,4-dihydroxy-2-butanone-4-phosphate synthase (EC 4.1.99.12). Genes: ribB (GGR13_001086, A0A7W9CHT5)
  D-ribulose 5-phosphate = (2S)-2-hydroxy-3-oxobutyl phosphate + formate + H(+) [RHEA:18457]

Sub-pathway: riboflavin from 2-hydroxy-3-oxobutyl phosphate and 5-amino-6-(D-ribitylamino)uracil
Step 1 of 2: 6,7-dimethyl-8-ribityllumazine synthase (EC 2.5.1.78). Genes: GGR13_001087 (A0A7W9CHI9)
  (2S)-2-hydroxy-3-oxobutyl phosphate + 5-amino-6-(D-ribitylamino)uracil = 6,7-dimethyl-8-(1-D-ribityl)lumazine + phosphate + 2 H2O + H(+) [RHEA:26152]

Not placed at a step:
Other members. Genes: GGR13_001084 (A0A7W9CH22)
